Folate metabolism in Faecalibacterium prausnitzii ERR2221188
Subsystem of AGORA2 Faecalibacterium prausnitzii ERR2221188, a genome-scale metabolic model of Faecalibacterium prausnitzii ERR2221188, version 2.01. It holds 11 reactions and 8 genes.

reaction | equation | compartment | EC | gene rule | PMID
alkaline phosphatase (Dihydroneopterin) | 7,8-dihydroneopterin 3-triphosphate(4-) + 3 H2O → Dihydroneopterin + 2 H+ + 3 phosphate | cytosol | 3.1.3.1 | ERR2221188.contigs.RAST.CDS.2693 | -
dihydrofolate synthase | ATP + Dihydropteroate + L-glutamate → ADP + 7,8-Dihydrofolate + H+ + phosphate | cytosol | 6.3.2.12 | (ERR2221188.contigs.RAST.CDS.356 or ERR2221188.contigs.RAST.CDS.2695) and (ERR2221188.contigs.RAST.CDS.356 or ERR2221188.contigs.RAST.CDS.2695) | -
tetrahydrofolate NAD oxidoreductase | 2 NAD+ + 5,6,7,8-Tetrahydrofolate ⇌ Folate + H+ + 2 NADH | cytosol | 1.5.1.3 | - | -
Formiminotetrahydrofolate Cyclodeaminase (Ec 4.3.1.4) | 5-Formiminotetrahydrofolate + 2 H+ ⇌ 5,10-Methenyltetrahydrofolate + Ammonium | cytosol | 3.2.1.18 | ERR2221188.contigs.RAST.CDS.2009 | -
Methenyltetrahydrofolate Cyclohydrolase | H2O + 5,10-Methenyltetrahydrofolate ⇌ 10-Formyltetrahydrofolate + H+ | cytosol | 3.5.4.9 | ERR2221188.contigs.RAST.CDS.1534 or (ERR2221188.contigs.RAST.CDS.2010 and ERR2221188.contigs.RAST.CDS.2010) | -
Folylpolyglutamate Synthetase (10Fthf) | 10-Formyltetrahydrofolate + ATP + 4 L-glutamate → 10-formyltetrahydrofolate-[Glu](5) + ADP + 3 H2O + H+ + phosphate | cytosol | 6.3.2.17 | (ERR2221188.contigs.RAST.CDS.2695 or ERR2221188.contigs.RAST.CDS.356) and (ERR2221188.contigs.RAST.CDS.2695 or ERR2221188.contigs.RAST.CDS.356) | -
Methylenetetrahydrofolate Dehydrogenase (NADP) | 5,10-Methylenetetrahydrofolate + NADP+ ⇌ 5,10-Methenyltetrahydrofolate + NADPH | cytosol | 1.5.1.5 | ERR2221188.contigs.RAST.CDS.2010 and ERR2221188.contigs.RAST.CDS.2010 | -
TetrahydrofolateL-glutamate gamma-ligase (ADP-forming) | ATP + L-glutamate + 5,6,7,8-Tetrahydrofolate → ADP + H+ + phosphate + Tetrahydrofolyl-[Glu](2) | cytosol | 6.3.2.17 | (ERR2221188.contigs.RAST.CDS.2695 or ERR2221188.contigs.RAST.CDS.356) and (ERR2221188.contigs.RAST.CDS.2695 or ERR2221188.contigs.RAST.CDS.356) | -
5-Formethyltetrahydrofolate Cyclo-Ligase | 5-formyltetrahydrofolate(2-) + ATP → ADP + 5,10-Methenyltetrahydrofolate + phosphate | cytosol | 6.3.3.2 | ERR2221188.contigs.RAST.CDS.2008 | -
Formate-Tetrahydrofolate Ligase | ATP + Formate + 5,6,7,8-Tetrahydrofolate → 10-Formyltetrahydrofolate + ADP + phosphate | cytosol | 6.3.2.17 | ERR2221188.contigs.RAST.CDS.1534 | -
methylenetetrahydrofolate reductase NADPH2 | 5-Methyltetrahydrofolate + NADP+ ⇌ 2 H+ + 5,10-Methylenetetrahydrofolate + NADPH | cytosol | 1.5.1.20 | ERR2221188.contigs.RAST.CDS.359 | -